A KEGG organism pathway
Organism: Pseudodesulfovibrio sediminis (Prokaryotes > Bacteria > Thermodesulfobacteriota > Pseudodesulfovibrio)
Derived from the reference map by orthology, which does not show that the pathway is active here.

## Reaction sequence 1
(1) D-Glucose 1-phosphate => dTDP-glucose. dTTP + D-Glucose 1-phosphate <=> Diphosphate + dTDP-glucose (R02328, EC 2.7.7.24). Catalysed by glucose-1-phosphate thymidylyltransferase: rmlA (PSDVSF_07220).
(2) dTDP-glucose => dTDP-4-oxo-6-deoxy-D-glucose. dTDP-glucose <=> dTDP-4-oxo-6-deoxy-D-glucose + H2O (R06513, EC 4.2.1.46). Catalysed by dTDP-glucose 4,6-dehydratase: rfbB (PSDVSF_06870).
(3) dTDP-4-oxo-6-deoxy-D-glucose <=> dTDP-4-dehydro-beta-L-rhamnose (R06514, EC 5.1.3.13). Catalysed by dTDP-4-dehydrorhamnose 3,5-epimerase: rfbC_1 (PSDVSF_01120).
(4) dTDP-4-dehydro-beta-L-rhamnose => dTDP-L-rhamnose. dTDP-L-rhamnose + NADP+ <=> dTDP-4-dehydro-beta-L-rhamnose + NADPH + H+ (R02777, EC 1.1.1.133). Catalysed by dTDP-4-dehydrorhamnose reductase: rfbD (PSDVSF_06880).

## Further reactions
D-Glucose 1-phosphate <=> D-Glucose 6-phosphate (R08639, EC 5.4.2.2). Catalysed by phosphomannomutase / phosphoglucomutase: PSDVSF_12780.
1D-myo-Inositol 3-phosphate => myo-Inositol. 1D-myo-Inositol 3-phosphate + H2O <=> myo-Inositol + Orthophosphate (R01187, EC 3.1.3.25). Catalysed by myo-inositol-1(or 4)-monophosphatase: suhB (PSDVSF_03930).

This pathway is Streptomycin biosynthesis - Pseudodesulfovibrio sediminis.
KEGG pathway psef00521
Class: Metabolism > Biosynthesis of other secondary metabolites

## Modules complete in this genome
dTDP-L-Rha biosynthesis, Glc-1P => dTDP-L-Rha (M00793)
